(R)-pantothenate biosynthesis in Mycobacterium novum

Class: Cofactor biosynthesis. Proteins placed by automatic annotation (unreviewed entries).

Sub-pathway: (R)-pantoate from 3-methyl-2-oxobutanoate
Step 1 of 2: 3-methyl-2-oxobutanoate hydroxymethyltransferase (EC 2.1.2.11). Genes: panB (MNVM_01960, A0A7I7JGS7)
  (6R)-5,10-methylene-5,6,7,8-tetrahydrofolate + 3-methyl-2-oxobutanoate + H2O = 2-dehydropantoate + (6S)-5,6,7,8-tetrahydrofolate [RHEA:11824]
Step 2 of 2: 2-dehydropantoate 2-reductase (EC 1.1.1.169). Genes: MNVM_04780 (A0A7I7JHL7)
  (R)-pantoate + NADP(+) = 2-dehydropantoate + NADPH + H(+) [RHEA:16233]

Sub-pathway: beta-alanine from L-aspartate
Step 1 of 1: aspartate 1-decarboxylase (EC 4.1.1.11). Genes: panD (MNVM_23080, A0A7I7JMW4)
  L-aspartate + H(+) = beta-alanine + CO2 [RHEA:19497]

Sub-pathway: (R)-pantothenate from (R)-pantoate and beta-alanine
Step 1 of 1: pantoate--beta-alanine ligase (AMP-forming) (EC 6.3.2.1). Genes: panC (MNVM_23070, A0A7I7JMW6)
  (R)-pantoate + beta-alanine + ATP = (R)-pantothenate + AMP + diphosphate + H(+) [RHEA:10912]
